Pentose and glucuronate interconversion in Gallaecimonas xiamenensis 3-C-1

Class: Carbohydrate metabolism. Proteins placed by automatic annotation (unreviewed entries).

Member: glucuronate isomerase (EC 5.3.1.12). Genes: uxaC (B3C1_16159, K2JUL9)
  D-glucuronate = D-fructuronate [RHEA:13049]
  aldehydo-D-galacturonate = keto-D-tagaturonate [RHEA:27702]
